XMP biosynthesis via de novo pathway in Simiaoa sunii

Class: Purine metabolism. Proteins placed by automatic annotation (unreviewed entries).

Sub-pathway: XMP from IMP
Step 1 of 1: IMP dehydrogenase (EC 1.1.1.205). Genes: guaB (H9Q77_03650, A0A7G9FXG2)
  IMP + NAD(+) + H2O = XMP + NADH + H(+) [RHEA:11708]
